Multi-process regulation > phosphatidylinositol and inositol phosphate system > biosynthesis > inositol phosphate kinase activities > inositol polyphosphate multikinase (IPK2)
Chenopodium quinoa, MapMan bin assignment (PLAZA 5.0)

Identifier: 27.5.1.5.2
Parent bin: Multi-process regulation > phosphatidylinositol and inositol phosphate system > biosynthesis > inositol phosphate kinase activities

Genes assigned to this bin (3):
- LOC110731880 (inositol polyphosphate multikinase alpha-like)
- LOC110728080 (inositol polyphosphate multikinase beta-like)
- AUR62032430
